Urate degradation in Ceuthmochares aereus

Class: Purine metabolism. Proteins placed by automatic annotation (unreviewed entries).

Sub-pathway: (S)-allantoin from urate
Step 1 of 3: factor independent urate hydroxylase (EC 1.7.3.3). Genes: Uox (CEUAER_R03528, A0A7L4K314)
  urate + O2 + H2O = 5-hydroxyisourate + H2O2 [RHEA:21368]
